Biosynthesis of various plant secondary metabolites - Archaeoglobus profundus
KEGG pathway apo00999
Organism: Archaeoglobus profundus (Prokaryotes > Archaea > Methanobacteriota > Archaeoglobus)
Genes are placed on KEGG's reference pathway by orthology. The organism may not use every step.
Class: Metabolism > Biosynthesis of other secondary metabolites

Reactions:
* L-Methionine => S-Adenosyl-L-methionine. Orthophosphate + Diphosphate + S-Adenosyl-L-methionine <=> ATP + L-Methionine + H2O (R00177, EC 2.5.1.6). Catalysed by S-adenosylmethionine synthetase: Arcpr_1041.
* 3-Dehydroshikimate => 3,5-Dehydroshikimate. 3-Dehydroshikimate + NADP+ <=> 3,5-Dehydroshikimate + NADPH + H+ (R12885, EC 1.1.1.25). Catalysed by shikimate dehydrogenase: Arcpr_0877.
